Organism: Chryseobacterium taklimakanense. Proteins placed by automatic annotation (unreviewed entries).

Sub-pathway: biotin from 7,8-diaminononanoate
Step 2 of 2: biotin synthase (EC 2.8.1.6). Genes: bioB (SAMEA4412677_01526, A0A239XGS9)
  (4R,5S)-dethiobiotin + (sulfur carrier)-SH + 2 reduced [2Fe-2S]-[ferredoxin] + 2 S-adenosyl-L-methionine = (sulfur carrier)-H + biotin + 2 5'-deoxyadenosine + 2 L-methionine + 2 oxidized [2Fe-2S]-[ferredoxin] [RHEA:22060]

Pathway: biotin biosynthesis (cofactor biosynthesis) in Chryseobacterium taklimakanense.
